Biotin biosynthesis in Phyllobacterium sophorae

Class: Cofactor biosynthesis. Proteins placed by automatic annotation (unreviewed entries).

Sub-pathway: 7,8-diaminononanoate from 8-amino-7-oxononanoate (SAM route)
Step 1 of 1: adenosylmethionine--8-amino-7-oxononanoate transaminase (EC 2.6.1.62). Genes: bioA (CU103_29410, A0A2P7AQQ5), bioA (CU103_18745, A0A2P7B7F1)
  (8S)-8-amino-7-oxononanoate + S-adenosyl-L-methionine = S-adenosyl-4-methylsulfanyl-2-oxobutanoate + (7R,8S)-7,8-diammoniononanoate [RHEA:16861]

Sub-pathway: biotin from 7,8-diaminononanoate
Step 1 of 2: dethiobiotin synthase (EC 6.3.3.3). Genes: bioD (CU103_29415, A0A2P7AQL5), bioD (CU103_19635, A0A2P7B6H7), bioD (CU103_18740, A0A2P7B7G6)
  (7R,8S)-7,8-diammoniononanoate + CO2 + ATP = (4R,5S)-dethiobiotin + ADP + phosphate + 3 H(+) [RHEA:15805]
  (7R,8S)-8-amino-7-(carboxyamino)nonanoate + ATP = (4R,5S)-dethiobiotin + ADP + phosphate + H(+) [RHEA:63684]
Step 2 of 2: biotin synthase (EC 2.8.1.6). Genes: bioB (CU103_29425, A0A2P7AQL3), bioB (CU103_18730, A0A2P7B7G1)
  (4R,5S)-dethiobiotin + (sulfur carrier)-SH + 2 reduced [2Fe-2S]-[ferredoxin] + 2 S-adenosyl-L-methionine = (sulfur carrier)-H + biotin + 2 5'-deoxyadenosine + 2 L-methionine + 2 oxidized [2Fe-2S]-[ferredoxin] [RHEA:22060]

Not placed at a step:
Member. Genes: bioZ (CU103_29405, A0A2P7AQN1), bioZ (CU103_18750, A0A2P7B7E3)
  glutaryl-CoA + malonyl-[ACP] + H(+) = 3-oxo-6-carboxyhexanoyl-[ACP] + CO2 + CoA [RHEA:67904]
  malonyl-[ACP] + an acyl-CoA + H(+) = a 3-oxoacyl-[ACP] + CO2 + CoA [RHEA:44448]
